L-cysteine biosynthesis in Penicillium subrubescens

Class: Amino-acid biosynthesis. Proteins placed by automatic annotation (unreviewed entries).

Sub-pathway: L-cysteine from L-homocysteine and L-serine
Step 1 of 2: cystathionine beta-synthase (EC 4.2.1.22). Genes: PENSUB_3519 (A0A1Q5UET9)
  L-homocysteine + L-serine = L,L-cystathionine + H2O [RHEA:10112]
